# Cell cycle organisation > organelle division > plastid division > thylakoid integrity regulatory factor (FZL)

Organism: Oryza sativa Kitaake
Source: MapMan bin assignment (PLAZA 5.0)

Genes assigned to this bin (1):
- OsKitaake05g148200

Identifier: 13.6.1.7
Parent bin: Cell cycle organisation > organelle division > plastid division
